Non-phosphorylated Entner-Doudoroff pathway in Acidisoma PAMC 29798

Genome GCF_030252425.1 (Alphaproteobacteria); 10 of 11 orthologous groups present.

- Gdh, Glucose 1-dehydrogenase (COG1063; EC 1.1.1.47): QP803_RS00140 (WP_284945662.1, 367 aa), QP803_RS02485 (WP_284946098.1, 385 aa), QP803_RS03675 (WP_284946326.1, 323 aa), QP803_RS03850 (WP_284946370.1, 379 aa), QP803_RS04070 (WP_284946419.1, 348 aa), QP803_RS04185 (WP_284946441.1, 308 aa), QP803_RS09485 (WP_284947522.1, 343 aa), QP803_RS16785 (WP_284944619.1, 326 aa), QP803_RS16845 (WP_284944630.1, 354 aa), QP803_RS17705 (WP_284944796.1, 394 aa), QP803_RS18360 (WP_284944929.1, 336 aa), QP803_RS20535 (WP_284945327.1, 343 aa), QP803_RS23215 (WP_284948189.1, 332 aa)
- Gld, Glucose 1-dehydrogenase (COG2303; EC 1.1.5.9): QP803_RS01830 (WP_284945977.1, 527 aa), QP803_RS04400 (WP_284946481.1, 507 aa), QP803_RS04605 (WP_284946526.1, 542 aa), QP803_RS05665 (WP_284946789.1, 551 aa), QP803_RS06495 (WP_284946972.1, 531 aa), QP803_RS12085 (WP_284943725.1, 522 aa), QP803_RS17015 (WP_284944663.1, 541 aa), QP803_RS21550 (WP_284945549.1, 541 aa)
- Gnl, Gluconolactonase (COG3386; EC 3.1.1.17): QP803_RS01695 (WP_284945952.1, 305 aa), QP803_RS03445 (WP_284946277.1, 298 aa), QP803_RS03450 (WP_284946278.1, 303 aa), QP803_RS04855 (WP_284946594.1, 304 aa), QP803_RS07490 (WP_284947159.1, 291 aa), QP803_RS09470 (WP_284947519.1, 301 aa), QP803_RS12100 (WP_284943728.1, 298 aa), QP803_RS14015 (WP_284944084.1, 294 aa), QP803_RS16355 (WP_284944536.1, 301 aa)
- GntK, Gluconate kinase (COG3265; EC 2.7.1.12): QP803_RS00895 (WP_284945806.1, 176 aa)
- GntF, Gluconate kinase (COG1070; EC 2.7.1.12): QP803_RS01680 (WP_284945949.1, 513 aa), QP803_RS01685 (WP_284945950.1, 516 aa), QP803_RS04100 (WP_284946425.1, 511 aa), QP803_RS05075 (WP_284946638.1, 497 aa), QP803_RS06450 (WP_284946963.1, 507 aa), QP803_RS14075 (WP_284944096.1, 488 aa), QP803_RS15595 (WP_284944393.1, 459 aa), QP803_RS18555 (WP_284944964.1, 488 aa)
- Gad, Gluconate dehydratase (COG4948; EC 4.2.1.39): QP803_RS01825 (WP_284945976.1, 384 aa), QP803_RS16885 (WP_284944638.1, 390 aa), QP803_RS18385 (WP_284944934.1, 425 aa), QP803_RS23395 (WP_284948208.1, 393 aa)
- CutA, Glyceraldehyde dehydrogenase large chain (COG1529; EC 1.2.99.8): QP803_RS00220 (WP_284945678.1, 751 aa), QP803_RS03715 (WP_284946334.1, 732 aa), QP803_RS03815 (WP_284946359.1, 802 aa), QP803_RS13455 (WP_284943979.1, 1153 aa), QP803_RS21050 (WP_284945424.1, 907 aa)
- CutB, Glyceraldehyde dehydrogenase medium chain (COG1319; EC 1.2.99.8): QP803_RS00225 (WP_284945679.1, 352 aa), QP803_RS03825 (WP_284946362.1, 288 aa), QP803_RS21045 (WP_284945423.1, 279 aa)
- CutC, Glyceraldehyde dehydrogenase small chain (COG2080; EC 1.2.99.8): QP803_RS00230 (WP_284945680.1, 165 aa), QP803_RS03720 (WP_284946335.1, 150 aa), QP803_RS03820 (WP_284946360.1, 173 aa), QP803_RS13460 (WP_284943980.1, 154 aa), QP803_RS21050 (WP_284945424.1, 907 aa)
- GckA, Glycerate 2-kinase (COG2379; EC 2.7.1.165): QP803_RS17905 (WP_284944837.1, 422 aa)
Not found in this genome: GarK (COG1929)
